Organism: Glycine max
Source: MapMan bin assignment (PLAZA 5.0)

Genes assigned to this bin (4):
LOC548053, LOC100499810, LOC100789867, Glyma.11G115400

MapMan bin: Protein biosynthesis > ribosome biogenesis > small ribosomal subunit (SSU) > SSU proteome > component RPS25
Identifier: 17.1.3.1.26
Parent bin: Protein biosynthesis > ribosome biogenesis > small ribosomal subunit (SSU) > SSU proteome
